L-phenylalanine degradation in Fusarium tjaetaba

Class: Amino-acid degradation. Proteins placed by automatic annotation (unreviewed entries).

Sub-pathway: acetoacetate and fumarate from L-phenylalanine
Step 6 of 6: fumarylacetoacetase (EC 3.7.1.2). Genes: FTJAE_13683 (A0A8H5QG06), FTJAE_11072 (A0A8H5QSG7), FTJAE_8431 (A0A8H5R826), FTJAE_2609 (A0A8H5S5J2)
  4-fumarylacetoacetate + H2O = acetoacetate + fumarate + H(+) [RHEA:10244]

Not placed at a step:
Other members. Genes: FTJAE_13684 (A0A8H5QDS6), FTJAE_13763 (A0A8H5QGC6), FTJAE_12941 (A0A8H5QLP9), FTJAE_12718 (A0A8H5QMH4), FTJAE_11169 (A0A8H5QVL5), FTJAE_9887 (A0A8H5R3K8), FTJAE_9493 (A0A8H5VKK8)
